Ligases: forming carbon-sulfur bonds (EC 6.2) in the metabolic network rhea_RAT of Rattus norvegicus (Rat)

- phytanate--CoA ligase: phytanoyl-CoA(4-) + diphosphate + AMP <=> CoA + ATP + 3,7,11,15-tetramethylhexadecanoate [generic compartment 1]. Genes: Acsl1 or Slc27a2. EC 6.2.1.24
- long-chain-fatty-acid--CoA ligase: octadecanoyl-CoA + diphosphate + AMP <=> CoA + ATP + octadecanoate [generic compartment 1]. Genes: Acsl3 or Slc27a5. EC 6.2.1.3
- medium-chain acyl-CoA ligase: butanoyl-CoA + diphosphate + AMP <=> CoA + ATP + butanoate [generic compartment 1]. Genes: Acsm2 or Acsm3 or Acss3. EC 6.2.1.2, 6.2.1.17, 6.2.1.1
- long-chain-fatty-acid--CoA ligase: (9Z)-octadecenoyl-CoA + diphosphate + AMP <=> CoA + (9Z)-octadecenoate + ATP [generic compartment 1]. Genes: Acsbg2 or Acsl1 or Acsl3 or Acsl5 or Slc27a2. EC 6.2.1.3
- benzoate--CoA ligase: benzoyl-CoA + diphosphate + AMP <=> CoA + ATP + benzoate [generic compartment 1]. Genes: Acsm2. EC 6.2.1.25, 6.2.1.2
- long-chain-fatty-acid--CoA ligase: (9Z,12Z)-octadecadienoate + CoA + ATP <=> diphosphate + AMP + (9Z,12Z)-octadecadienoyl-CoA [generic compartment 1]. Genes: Acsbg2 or Acsl3. EC 6.2.1.3
- long-chain-fatty-acid--CoA ligase: diphosphate + AMP + a long-chain fatty acyl-CoA <=> CoA + ATP + a long-chain fatty acid [generic compartment 1]. Genes: Acsbg1 or Acsbg2 or Acsl1 or Acsl3 or Acsl4 or Acsl5 or Acsl6 or Slc27a1 or Slc27a2 or Slc27a5. EC 6.2.1.3
- long-chain-fatty-acid--CoA ligase: (2E)-hexadecenoyl-CoA + diphosphate + AMP <=> CoA + ATP + (E)-hexadec-2-enoate [generic compartment 1]. Genes: Acsbg1 or Acsl1 or Acsl3 or Acsl4 or Acsl5 or Acsl6 or Slc27a2. EC 6.2.1.3
- arachidonate--CoA ligase: (4Z,7Z,10Z,13Z,16Z,19Z)-docosahexaenoyl-CoA + diphosphate + AMP <=> CoA + ATP + (4Z,7Z,10Z,13Z,16Z,19Z)-docosahexaenoate [generic compartment 1]. Genes: Acsl3 or Slc27a2. EC 6.2.1.15
- acetate--CoA ligase: 2-methylpropanoyl-CoA + diphosphate + AMP <=> 2-methylpropanoate + CoA + ATP [generic compartment 1]. Genes: Acsm3. EC 6.2.1.1
- acetate--CoA ligase: diphosphate + (2S)-2-methylbutanoyl-CoA + AMP <=> CoA + 2-methylbutanoate + ATP [generic compartment 1]. Genes: Acsm3. EC 6.2.1.1
- cholate--CoA ligase: diphosphate + AMP + lithocholoyl-CoA <=> CoA + lithocholate + ATP [generic compartment 1]. Genes: Slc27a5. EC 6.2.1.7
- medium-chain acyl-CoA ligase: diphosphate + AMP + a medium-chain fatty acyl-CoA <=> CoA + ATP + a medium-chain fatty acid [generic compartment 1]. Genes: Acsl3 or Acsf2 or Acsm2 or Acsm3 or Acsm4 or Acsm5. EC 6.2.1.2
- long-chain-fatty-acid--CoA ligase: (9Z,12Z,15Z)-octadecatrienoyl-CoA + diphosphate + AMP <=> (9Z,12Z,15Z)-octadecatrienoate + CoA + ATP [generic compartment 1]. Genes: Acsl3 or Slc27a2. EC 6.2.1.3
- cholate--CoA ligase: deoxycholoyl-CoA + diphosphate + AMP <=> CoA + deoxycholate + ATP [generic compartment 1]. Genes: Slc27a5. EC 6.2.1.7
- succinate--CoA ligase (ADP-forming): succinyl-CoA + ADP + phosphate <=> CoA + ATP + succinate [generic compartment 1]. Genes: Suclg1. EC 6.2.1.5
- succinate--CoA ligase (GDP-forming): GDP + succinyl-CoA + phosphate <=> GTP + CoA + succinate [generic compartment 1]. Genes: Suclg1. EC 6.2.1.4
- cholate--CoA ligase: (25R)-3alpha,7alpha,12alpha-trihydroxy-5beta-cholestan-26-oyl-CoA + diphosphate + AMP <=> CoA + ATP + (25R)-3alpha,7alpha,12alpha-trihydroxy-5beta-cholestan-26-oate [generic compartment 1]. Genes: Slc27a2 or Slc27a5. EC 6.2.1.7
- cholate--CoA ligase: choloyl-CoA + diphosphate + AMP <=> CoA + cholate + ATP [generic compartment 1]. Genes: Slc27a5. EC 6.2.1.7
- medium-chain acyl-CoA ligase: hexanoyl-CoA + diphosphate + AMP <=> CoA + ATP + hexanoate [generic compartment 1]. Genes: Acsm2 or Acsm4. EC 6.2.1.2
- long-chain-fatty-acid--CoA ligase: eicosanoyl-CoA + diphosphate + AMP <=> CoA + ATP + eicosanoate [generic compartment 1]. Genes: Acsl3 or Slc27a5. EC 6.2.1.3
- acetoacetate--CoA ligase: acetoacetyl-CoA + diphosphate + AMP <=> CoA + ATP + acetoacetate [generic compartment 1]. Genes: Aacs. EC 6.2.1.16
- propionate--CoA ligase: propanoate + CoA + ATP <=> propanoyl-CoA + diphosphate + AMP [generic compartment 1]. Genes: Acsm3 or Acss3. EC 6.2.1.17, 6.2.1.1
- acetate--CoA ligase: acetyl-CoA + diphosphate + AMP <=> CoA + ATP + acetate [generic compartment 1]. Genes: Acss3. EC 6.2.1.1, 6.2.1.17
- medium-chain acyl-CoA ligase: decanoate + CoA + ATP <=> decanoyl-CoA + diphosphate + AMP [generic compartment 1]. Genes: Acsm2 or Acsm4. EC 6.2.1.2
- medium-chain acyl-CoA ligase: dodecanoyl-CoA + diphosphate + AMP <=> CoA + ATP + dodecanoate [generic compartment 1]. Genes: Acsl3 or Acsm4. EC 6.2.1.2, 6.2.1.3
- long-chain-fatty-acid--CoA ligase: tetradecanoyl-CoA + diphosphate + AMP <=> CoA + ATP + tetradecanoate [generic compartment 1]. Genes: Acsl3. EC 6.2.1.3
- long-chain-fatty-acid--CoA ligase: hexadecanoate + CoA + ATP <=> hexadecanoyl-CoA + diphosphate + AMP [generic compartment 1]. Genes: Acsbg1 or Acsbg2 or Acsl1 or Acsl3 or Acsl4 or Acsl5 or Acsl6 or Slc27a2. EC 6.2.1.3
- long-chain-fatty-acid--CoA ligase: (9Z)-hexadecenoate + CoA + ATP <=> diphosphate + (9Z)-hexadecenoyl-CoA + AMP [generic compartment 1]. Genes: Acsl3. EC 6.2.1.3
- long-chain-fatty-acid--CoA ligase: (5Z,8Z,11Z,14Z)-eicosatetraenoyl-CoA + diphosphate + AMP <=> (5Z,8Z,11Z,14Z)-eicosatetraenoate + CoA + ATP [generic compartment 1]. Genes: Acsbg2 or Acsl1 or Acsl3 or Acsl4 or Acsl5 or Acsl6 or Slc27a1 or Slc27a2. EC 6.2.1.3, 6.2.1.15
- medium-chain acyl-CoA ligase: octanoyl-CoA + diphosphate + AMP <=> CoA + ATP + octanoate [generic compartment 1]. Genes: Acsf2 or Acsm2 or Acsm3 or Acsm4. EC 6.2.1.2
- long-chain-fatty-acid--CoA ligase: (5Z,8Z,11Z,14Z,17Z)-eicosapentaenoyl-CoA + diphosphate + AMP <=> CoA + ATP + (5Z,8Z,11Z,14Z,17Z)-eicosapentaenoate [generic compartment 1]. Genes: Acsl3. EC 6.2.1.3
- long-chain-fatty-acid--CoA ligase: diphosphate + chenodeoxycholoyl-CoA + AMP <=> CoA + ATP + chenodeoxycholate [generic compartment 1]. Genes: Slc27a5. EC 6.2.1.3, 6.2.1.7
